Membrane Metabolism in Saprospira grandis str Lewin
Subsystem of EMBL GEMs Saprospira grandis str Lewin, a genome-scale metabolic model of Saprospira grandis str Lewin. It holds 10 reactions.
The model file names no subsystems; reactions are grouped by the subsystem or pathway that their identifiers have in BiGG, VMH, KEGG or MetaCyc, so a group may be only a fragment of its pathway.

reaction | equation | compartment | EC | gene rule | PMID
FASm220 | 3 H+ + (S)-Methylmalonyl-CoA + 2 Nicotinamide adenine dinucleotide phosphate - reduced + Arachidic acid => CO2 + Coenzyme A + H2O + 2 Nicotinamide adenine dinucleotide phosphate + Methyl behenic acid | cytosol | - | - | -
FASm240 | 3 H+ + (S)-Methylmalonyl-CoA + 2 Nicotinamide adenine dinucleotide phosphate - reduced + Methyl behenic acid => CO2 + Coenzyme A + H2O + 2 Nicotinamide adenine dinucleotide phosphate + Dimethyl lignoceric acid | cytosol | - | - | -
FASm260 | 3 H+ + (S)-Methylmalonyl-CoA + 2 Nicotinamide adenine dinucleotide phosphate - reduced + Dimethyl lignoceric acid => CO2 + Coenzyme A + H2O + 2 Nicotinamide adenine dinucleotide phosphate + Tri-methyl hexacosanoate | cytosol | - | - | -
FASm280 | 3 H+ + (S)-Methylmalonyl-CoA + 2 Nicotinamide adenine dinucleotide phosphate - reduced + Tri-methyl hexacosanoate => CO2 + Coenzyme A + H2O + 2 Nicotinamide adenine dinucleotide phosphate + Tetra-methyl octacosanoate | cytosol | - | - | -
PDIMAS | 2 H+ + 2 Tetra-methyl octacosanoate + Phthiocerol A => 2 H2O + Phthiocerol dimycocerosate A (Mtb) | cytosol | - | - | -
GGLUCT2 | 5 L Glutamyl L alanine => L-Alanine + 5-Oxoproline | cytosol | - | - | -
PREPTHS | 14 H+ + 2 Malonyl-CoA + 2 (S)-Methylmalonyl-CoA + 10 Nicotinamide adenine dinucleotide phosphate - reduced + Eicosanoyl-ACP (n-C20:0) => 2 CO2 + 4 Coenzyme A + 5 H2O + 10 Nicotinamide adenine dinucleotide phosphate + Phthiocerol precursor bound ACP | cytosol | - | - | -
PREPHACPH | H2O + Phthiocerol precursor bound ACP => Acyl carrier protein + H+ + Phthiocerol precursor | cytosol | - | - | -
PHTHDLS | H+ + Phthiocerol precursor => CO2 + Phthiodolone | cytosol | - | - | -
PHTHS | S-Adenosyl-L-methionine + Nicotinamide adenine dinucleotide phosphate - reduced + Phthiodolone => S-Adenosyl-L-homocysteine + Nicotinamide adenine dinucleotide phosphate + Phthiocerol A | cytosol | - | - | -